L-homocysteine biosynthesis in Lacipirellula limnantheis

Class: Amino-acid biosynthesis. Proteins placed by automatic annotation (unreviewed entries).

Sub-pathway: L-homocysteine from S-adenosyl-L-homocysteine
Step 1 of 1: adenosylhomocysteinase (EC 3.13.2.1). Genes: ahcY (I41_13720, A0A517TV00)
  S-adenosyl-L-homocysteine + H2O = L-homocysteine + adenosine [RHEA:21708]
